Isopentenyl diphosphate biosynthesis via mevalonate pathway in Lactobacillus johnsonii N6.2

Class: Isoprenoid biosynthesis. Proteins placed by automatic annotation (unreviewed entries).

Other members. Genes: T285_04750 (A0A7D9N6F5), T285_04740 (A0A7D9N6H3)
